A KEGG organism pathway
Organism: Fragaria vesca (woodland strawberry) (Eukaryotes > Plants > Eudicots > Rose family)
Derived from the reference map by orthology, which does not show that the pathway is active here.

## Reaction sequence 1
Step 1: Phytyl diphosphate + Homogentisate => 2-Methyl-6-phytylquinol. Phytyl diphosphate + Homogentisate <=> 2-Methyl-6-phytylquinol + Diphosphate + CO2 (R07500, EC 2.5.1.115). Catalysed by homogentisate phytyltransferase / homogentisate geranylgeranyltransferase: 101291897, 101307294.
Step 2: 2-Methyl-6-phytylquinol => 2,3-Dimethyl-5-phytylquinol. 2-Methyl-6-phytylquinol + S-Adenosyl-L-methionine <=> 2,3-Dimethyl-5-phytylquinol + S-Adenosyl-L-homocysteine (R07501, EC 2.1.1.295). Catalysed by MPBQ/MSBQ methyltransferase: 101310277, 101303502.
Step 3: 2,3-Dimethyl-5-phytylquinol <=> gamma-Tocopherol (R07502, EC 5.5.1.24). Catalysed by tocopherol cyclase: 101304641.
Step 4: gamma-Tocopherol => alpha-Tocopherol. S-Adenosyl-L-methionine + gamma-Tocopherol <=> S-Adenosyl-L-homocysteine + alpha-Tocopherol (R07236, EC 2.1.1.95). Catalysed by tocopherol O-methyltransferase: 101307130.
Step 5: From the product of step 1: 2-Methyl-6-phytylquinol <=> delta-Tocopherol (R07503, EC 5.5.1.24). Catalysed by tocopherol cyclase: 101304641.
Step 6: delta-Tocopherol => beta-Tocopherol. delta-Tocopherol + S-Adenosyl-L-methionine <=> beta-Tocopherol + S-Adenosyl-L-homocysteine (R07504, EC 2.1.1.95). Catalysed by tocopherol O-methyltransferase: 101307130.
Step 7: From the substrate of step 1: Geranylgeranyl diphosphate + Homogentisate => 6-Geranylgeranyl-2-methylbenzene-1,4-diol. Geranylgeranyl diphosphate + Homogentisate <=> Diphosphate + 6-Geranylgeranyl-2-methylbenzene-1,4-diol + CO2 (R10708, EC 2.5.1.116). Catalysed by homogentisate phytyltransferase / homogentisate geranylgeranyltransferase: 101291897, 101307294.
Step 8: 6-Geranylgeranyl-2-methylbenzene-1,4-diol => 6-Geranylgeranyl-2,3-dimethylbenzene-1,4-diol. S-Adenosyl-L-methionine + 6-Geranylgeranyl-2-methylbenzene-1,4-diol <=> S-Adenosyl-L-homocysteine + 6-Geranylgeranyl-2,3-dimethylbenzene-1,4-diol (R10710, EC 2.1.1.295). Catalysed by MPBQ/MSBQ methyltransferase: 101310277, 101303502.
Step 9: 6-Geranylgeranyl-2,3-dimethylbenzene-1,4-diol => gamma-Tocotrienol. gamma-Tocotrienol <=> 6-Geranylgeranyl-2,3-dimethylbenzene-1,4-diol (R10624, EC 5.5.1.24). Catalysed by tocopherol cyclase: 101304641.
Step 10: gamma-Tocotrienol => alpha-Tocotrienol. S-Adenosyl-L-methionine + gamma-Tocotrienol <=> S-Adenosyl-L-homocysteine + alpha-Tocotrienol (R10491, EC 2.1.1.95). Catalysed by tocopherol O-methyltransferase: 101307130.
Step 11: From the product of step 7: 6-Geranylgeranyl-2-methylbenzene-1,4-diol => delta-Tocotrienol. delta-Tocotrienol <=> 6-Geranylgeranyl-2-methylbenzene-1,4-diol (R10623, EC 5.5.1.24). Catalysed by tocopherol cyclase: 101304641.
Step 12: delta-Tocotrienol => beta-Tocotrienol. S-Adenosyl-L-methionine + delta-Tocotrienol <=> S-Adenosyl-L-homocysteine + beta-Tocotrienol (R10492, EC 2.1.1.95). Catalysed by tocopherol O-methyltransferase: 101307130.

## Reaction sequence 2 (genes listed for only part of it)
Step 1: Chorismate <=> Isochorismate (R01717, EC 5.4.4.2). Catalysed by menaquinone-specific isochorismate synthase: 101314096; isochorismate synthase / 2-succinyl-5-enolpyruvyl-6-hydroxy-3-cyclohexene-1-carboxylate synthase / 2-succinyl-6-hydroxy-2,4-cyclohexadiene-1-carboxylate synthase / o-succinylbenzoate synthase: 101297638.
Step 2: Isochorismate => 2-Succinyl-5-enolpyruvyl-6-hydroxy-3-cyclohexene-1-carboxylate. Isochorismate + 2-Oxoglutarate <=> 2-Succinyl-5-enolpyruvyl-6-hydroxy-3-cyclohexene-1-carboxylate + CO2 (R08165, EC 2.2.1.9). Catalysed by isochorismate synthase / 2-succinyl-5-enolpyruvyl-6-hydroxy-3-cyclohexene-1-carboxylate synthase / 2-succinyl-6-hydroxy-2,4-cyclohexadiene-1-carboxylate synthase / o-succinylbenzoate synthase: 101297638.
Step 3: 2-Succinyl-5-enolpyruvyl-6-hydroxy-3-cyclohexene-1-carboxylate => (1R,6R)-6-Hydroxy-2-succinylcyclohexa-2,4-diene-1-carboxylate. 2-Succinyl-5-enolpyruvyl-6-hydroxy-3-cyclohexene-1-carboxylate <=> (1R,6R)-6-Hydroxy-2-succinylcyclohexa-2,4-diene-1-carboxylate + Pyruvate (R08166, EC 4.2.99.20). Catalysed by isochorismate synthase / 2-succinyl-5-enolpyruvyl-6-hydroxy-3-cyclohexene-1-carboxylate synthase / 2-succinyl-6-hydroxy-2,4-cyclohexadiene-1-carboxylate synthase / o-succinylbenzoate synthase: 101297638.
Step 4: (1R,6R)-6-Hydroxy-2-succinylcyclohexa-2,4-diene-1-carboxylate => 2-Succinylbenzoate. 2-Succinylbenzoate + H2O <=> (1R,6R)-6-Hydroxy-2-succinylcyclohexa-2,4-diene-1-carboxylate (R04031, EC 4.2.1.113). Catalysed by isochorismate synthase / 2-succinyl-5-enolpyruvyl-6-hydroxy-3-cyclohexene-1-carboxylate synthase / 2-succinyl-6-hydroxy-2,4-cyclohexadiene-1-carboxylate synthase / o-succinylbenzoate synthase: 101297638.
Step 5: 2-Succinylbenzoate => 2-Succinylbenzoyl-CoA. ATP + 2-Succinylbenzoate + CoA <=> AMP + Diphosphate + 2-Succinylbenzoyl-CoA (R04030, EC 6.2.1.26). Catalysed by o-succinylbenzoate---CoA ligase: 101295406.
Step 6: 2-Succinylbenzoyl-CoA <=> 1,4-Dihydroxy-2-naphthoyl-CoA. 2-Succinylbenzoyl-CoA <=> 1,4-Dihydroxy-2-naphthoyl-CoA + H2O (R07263, EC 4.1.3.36). Catalysed by naphthoate synthase: 101305839.
Step 7: 1,4-Dihydroxy-2-naphthoyl-CoA => 1,4-Dihydroxy-2-naphthoate. 1,4-Dihydroxy-2-naphthoyl-CoA + H2O <=> 1,4-Dihydroxy-2-naphthoate + CoA (R07262, EC 3.1.2.28). Catalysed by 1,4-dihydroxy-2-naphthoyl-CoA hydrolase: 101304565, 101304275.
Step 8: 1,4-Dihydroxy-2-naphthoate => 2-Carboxy-1,4-naphthoquinone. Reaction R12254. No gene is listed for this step.
Step 9: 2-Carboxy-1,4-naphthoquinone + Phytyl diphosphate => 2-Phytyl-1,4-naphthoquinone. Phytyl diphosphate + 2-Carboxy-1,4-naphthoquinone <=> 2-Phytyl-1,4-naphthoquinone + Diphosphate + CO2 (R12255, EC 2.5.1.130). Catalysed by 2-carboxy-1,4-naphthoquinone phytyltransferase: 101307197.
Step 10: 2-Phytyl-1,4-naphthoquinone => Demethylphylloquinol. 2-Phytyl-1,4-naphthoquinone + NADPH + H+ <=> Demethylphylloquinol + NADP+ (R11061, EC 1.6.5.12). Catalysed by demethylphylloquinone reductase: 101308875.
Step 11: Demethylphylloquinol => Phylloquinol. Demethylphylloquinol + S-Adenosyl-L-methionine <=> Phylloquinol + S-Adenosyl-L-homocysteine (R04994, EC 2.1.1.329). Catalysed by demethylphylloquinol methyltransferase: 101304776, 101294364.

## Reaction sequence 3
Step 1: Homogentisate + all-trans-Nonaprenyl diphosphate => 2-Methyl-6-solanyl-1,4-benzoquinol. Homogentisate + all-trans-Nonaprenyl diphosphate <=> 2-Methyl-6-solanyl-1,4-benzoquinol + Diphosphate + CO2 (R08782, EC 2.5.1.117). Catalysed by homogentisate solanesyltransferase: 101315076.
Step 2: 2-Methyl-6-solanyl-1,4-benzoquinol => Plastoquinol-9. S-Adenosyl-L-methionine + 2-Methyl-6-solanyl-1,4-benzoquinol <=> S-Adenosyl-L-homocysteine + Plastoquinol-9 (R10709, EC 2.1.1.295). Catalysed by MPBQ/MSBQ methyltransferase: 101310277, 101303502.

## Reaction sequence 4 (genes listed for only part of it)
Step 1: 4-Hydroxybenzoate + all-trans-Polyprenyl diphosphate => 4-Hydroxy-3-polyprenylbenzoate. all-trans-Polyprenyl diphosphate + 4-Hydroxybenzoate <=> 4-Hydroxy-3-polyprenylbenzoate + Diphosphate (R05000, EC 2.5.1.39). Catalysed by 4-hydroxybenzoate polyprenyltransferase: 101292017.
Step 2: 4-Hydroxy-3-polyprenylbenzoate => 3,4-Dihydroxy-5-polyprenylbenzoate. 4-Hydroxy-3-polyprenylbenzoate + 2 Reduced [2Fe-2S] ferredoxin + Oxygen + 2 H+ <=> 3,4-Dihydroxy-5-polyprenylbenzoate + 2 Oxidized [2Fe-2S] ferredoxin + H2O (R08770, EC 1.14.15.45). Catalysed by 4-hydroxy-3-polyprenylbenzoate 5-hydroxylase / 2-methoxy-6-polyprenylphenol 4-hydroxylase: 101298602.
Step 3: 3,4-Dihydroxy-5-polyprenylbenzoate => 3-Methoxy-4-hydroxy-5-polyprenylbenzoate. 3,4-Dihydroxy-5-polyprenylbenzoate + S-Adenosyl-L-methionine <=> 3-Methoxy-4-hydroxy-5-polyprenylbenzoate + S-Adenosyl-L-homocysteine (R08771, EC 2.1.1.114). Catalysed by polyprenyldihydroxybenzoate methyltransferase / 3-demethylubiquinol 3-O-methyltransferase: 101308783.
Step 4: 3-Methoxy-4-hydroxy-5-polyprenylbenzoate => 2-Polyprenyl-6-methoxyphenol. 3-Methoxy-4-hydroxy-5-polyprenylbenzoate <=> 2-Polyprenyl-6-methoxyphenol + CO2 (R08772, EC 4.1.1.130). Catalysed by 4-hydroxy-3-methoxy-5-polyprenylbenzoate decarboxylase: 101306810.
Step 5: 2-Polyprenyl-6-methoxyphenol => 2-Methoxy-6-all-trans-polyprenyl-1,4-benzoquinol. 2-Polyprenyl-6-methoxyphenol + 2 Reduced [2Fe-2S] ferredoxin + Oxygen + 2 H+ <=> 2-Methoxy-6-all-trans-polyprenyl-1,4-benzoquinol + 2 Oxidized [2Fe-2S] ferredoxin + H2O (R13426, EC 1.14.15.46). Catalysed by 4-hydroxy-3-polyprenylbenzoate 5-hydroxylase / 2-methoxy-6-polyprenylphenol 4-hydroxylase: 101298602.
Step 6: 2-Methoxy-6-all-trans-polyprenyl-1,4-benzoquinol => 5-Methoxy-2-methyl-3-(all-trans-polyprenyl)benzene-1,4-diol. S-Adenosyl-L-methionine + 2-Methoxy-6-all-trans-polyprenyl-1,4-benzoquinol <=> S-Adenosyl-L-homocysteine + 5-Methoxy-2-methyl-3-(all-trans-polyprenyl)benzene-1,4-diol (R09737, EC 2.1.1.201). Catalysed by 2-methoxy-6-polyprenyl-1,4-benzoquinol methylase: 101312334.
Step 7: 5-Methoxy-2-methyl-3-(all-trans-polyprenyl)benzene-1,4-diol <=> 2-Polyprenyl-3-methyl-6-methoxy-1,4-benzoquinone. Reaction R13456. No gene is listed for this step.
Step 8: 2-Polyprenyl-3-methyl-6-methoxy-1,4-benzoquinone => 2-Polyprenyl-3-methyl-5-hydroxy-6-methoxy-1,4-benzoquinone. Reaction R13408. No gene is listed for this step.
Step 9: 2-Polyprenyl-3-methyl-5-hydroxy-6-methoxy-1,4-benzoquinone <=> Ubiquinone. 2-Polyprenyl-3-methyl-5-hydroxy-6-methoxy-1,4-benzoquinone + S-Adenosyl-L-methionine <=> Ubiquinone + S-Adenosyl-L-homocysteine (R08781, EC 2.1.1.64). Catalysed by polyprenyldihydroxybenzoate methyltransferase / 3-demethylubiquinol 3-O-methyltransferase: 101308783.

## Further reactions
Phylloquinone => Phylloquinol. Phylloquinone + NADH + H+ <=> Phylloquinol + NAD+ (R03816, EC 1.6.5.2). Catalysed by NAD(P)H dehydrogenase (quinone): 101307063, 101301946, 101299748, 101312908, 101298026.
Menaquinone => Menaquinol. Menaquinone + H+ + NADH <=> Menaquinol + NAD+ (R02964, EC 1.6.5.2). Catalysed by NAD(P)H dehydrogenase (quinone): 101307063, 101301946, 101299748, 101312908, 101298026.
L-Tyrosine => 3-(4-Hydroxyphenyl)pyruvate. L-Tyrosine + 2-Oxoglutarate <=> 3-(4-Hydroxyphenyl)pyruvate + L-Glutamate (R00734, EC 2.6.1.5). Catalysed by tyrosine aminotransferase: 101295974, 101305385, 101306248.
3-(4-Hydroxyphenyl)pyruvate => Homogentisate. 3-(4-Hydroxyphenyl)pyruvate + Oxygen <=> Homogentisate + CO2 (R02521, EC 1.13.11.27). Catalysed by 4-hydroxyphenylpyruvate dioxygenase: 101313724.
4-Coumarate => p-Coumaroyl-CoA. ATP + 4-Coumarate + CoA <=> AMP + Diphosphate + p-Coumaroyl-CoA (R01616, EC 6.2.1.12). Catalysed by 4-coumarate--CoA ligase: 101296522, 101299638, 101304645, 101313178, 101291845, 101312548, 101297466, 101304567.
2-Hexaprenyl-3-methyl-5-hydroxy-6-methoxy-1,4-benzoquinone => Ubiquinone. 2-Hexaprenyl-3-methyl-5-hydroxy-6-methoxy-1,4-benzoquinone + S-Adenosyl-L-methionine <=> Ubiquinone-6 + S-Adenosyl-L-homocysteine (R02175, EC 2.1.1.64). Catalysed by polyprenyldihydroxybenzoate methyltransferase / 3-demethylubiquinol 3-O-methyltransferase: 101308783.
trans-Cinnamate => 4-Coumarate. trans-Cinnamate + [Reduced NADPH---hemoprotein reductase] + Oxygen <=> 4-Coumarate + [Oxidized NADPH---hemoprotein reductase] + H2O (R02253, EC 1.14.14.91). Catalysed by trans-cinnamate 4-monooxygenase: 101294342, 101306528.
S-Adenosyl-L-methionine + 3-Demethylubiquinone-9 <=> S-Adenosyl-L-homocysteine + Ubiquinone-9 (R07235, EC 2.1.1.64). Catalysed by polyprenyldihydroxybenzoate methyltransferase / 3-demethylubiquinol 3-O-methyltransferase: 101308783.
2-Polyprenyl-6-methoxyphenol + Oxygen <=> 2-Polyprenyl-6-methoxy-1,4-benzoquinone + H2O (R08773, EC 1.14.13.-). Catalysed by 4-hydroxy-3-polyprenylbenzoate 5-hydroxylase / 2-methoxy-6-polyprenylphenol 4-hydroxylase: 101298602.
2-Polyprenyl-6-methoxy-1,4-benzoquinone + S-Adenosyl-L-methionine <=> 2-Polyprenyl-3-methyl-6-methoxy-1,4-benzoquinone + S-Adenosyl-L-homocysteine (R08774). Catalysed by 2-methoxy-6-polyprenyl-1,4-benzoquinol methylase: 101312334.

Name of this pathway: Ubiquinone and other terpenoid-quinone biosynthesis - Fragaria vesca (woodland strawberry)
KEGG pathway fve00130
Class: Metabolism > Metabolism of cofactors and vitamins

Ubiquinone (UQ), also called coenzyme Q, and plastoquinone (PQ) are electron carriers in oxidative phosphorylation and photosynthesis, respectively. The quinoid nucleus of ubiquinone is derived from the shikimate pathway; 4-hydroxybenzoate is directly formed from chorismate in bacteria, while it can be formed from either chorismate or tyrosine in yeast. The following biosynthesis of terpenoid moiety involves reactions of prenylation, decarboxylation, and three hydroxylations alternating with three methylations. The order of these reactions are somewhat different between bacteria and yeast. Phylloquinone (vitamin K1), menaquinone (vitamin K2), and tocopherol (vitamin E) are fat-soluble vitamins. Phylloquinone is a compound present in all photosynthetic plants serving as a cofactor for photosystem I-mediated electron transport. Menaquinone is an obligatory component of the electron-transfer pathway in bacteria.

## Modules complete in this genome
Tocopherol/tocotorienol biosynthesis, homogentisate + phytyl/geranylgeranyl-PP => tocopherol/tocotorienol (M00112)
Phylloquinone biosynthesis, chorismate (+ phytyl-PP) => phylloquinol (M00932)
Plastoquinone biosynthesis, homogentisate + solanesyl-PP => plastoquinol (M00933)
